A KEGG organism pathway
Organism: Microcystis viridis (Prokaryotes > Bacteria > Cyanobacteriota > Microcystis)
Projected from a reference pathway through KEGG orthologs, so not all of it need apply to this organism.

Reactions
- L-Tyrosine <=> 3-(4-Hydroxyphenyl)pyruvate. L-Tyrosine + 2-Oxoglutarate <=> 3-(4-Hydroxyphenyl)pyruvate + L-Glutamate (R00734, EC 2.6.1.1, 2.6.1.9). Catalysed by aspartate aminotransferase: aspC_2 (myaer102_10540); histidinol-phosphate aminotransferase: hisC_1 (myaer102_04380).

This pathway is Novobiocin biosynthesis - Microcystis viridis.
KEGG pathway mvz00401
Class: Metabolism > Biosynthesis of other secondary metabolites
